# Penicillin and cephalosporin biosynthesis - Talaromyces rugulosus
KEGG pathway trg00311
Organism: Talaromyces rugulosus (Eukaryotes > Fungi > Ascomycetes > Eurotiomycetes)
Derived from the reference map by orthology, which does not show that the pathway is active here.
Class: Metabolism > Biosynthesis of other secondary metabolites

## Reactions
  Cephalosporin C => (7R)-7-(5-Carboxy-5-oxopentanoyl)aminocephalosporinate. Cephalosporin C + H2O + Oxygen <=> (7R)-7-(5-Carboxy-5-oxopentanoyl)aminocephalosporinate + Ammonia + Hydrogen peroxide (R07400, EC 1.4.3.3). Catalysed by D-amino-acid oxidase: TRUGW13939_08536, TRUGW13939_00347, TRUGW13939_10389, TRUGW13939_01718, TRUGW13939_02197, TRUGW13939_10897, TRUGW13939_11803, TRUGW13939_05182.

## Other genes on the map
  TRUGW13939_02194: uncharacterized protein [K19200]
  TRUGW13939_05805: uncharacterized protein [K19200]
